One subsystem of EMBL GEMs Geobacter uraniireducens Rf4, a genome-scale metabolic model of Geobacter uraniireducens Rf4: 23 reactions and 25 genes.
The model file names no subsystems; reactions are grouped by the subsystem or pathway that their identifiers have in BiGG, VMH, KEGG or MetaCyc, so a group may be only a fragment of its pathway.

1. Adenylosuccinate synthase, EC 6.3.4.4
   L-Aspartate + GTP + IMP -> N6-(1,2-Dicarboxyethyl)-AMP + GDP + 2 H+ + Phosphate  (cytosol)
   Genes: WP_011937598.1

2. Adenylsuccinate lyase, EC 4.3.2.2
   N6-(1,2-Dicarboxyethyl)-AMP <-> AMP + Fumarate  (cytosol)
   Genes: WP_011938956.1

3. Adenylosuccinate lyase, EC 4.3.2.2
   (S)-2-[5-Amino-1-(5-phospho-D-ribosyl)imidazole-4-carboxamido]succinate <-> 5-Amino-1-(5-Phospho-D-ribosyl)imidazole-4-carboxamide + Fumarate  (cytosol)
   Genes: WP_011938956.1

4. Phosphoribosylaminoimidazolecarboxamide formyltransferase, EC 2.1.2.3
   10-Formyltetrahydrofolate + 5-Amino-1-(5-Phospho-D-ribosyl)imidazole-4-carboxamide <-> 5-Formamido-1-(5-phospho-D-ribosyl)imidazole-4-carboxamide + 5,6,7,8-Tetrahydrofolate  (cytosol)
   Genes: WP_011940643.1

5. IMP cyclohydrolase, EC 3.5.4.10
   H2O + IMP <-> 5-Formamido-1-(5-phospho-D-ribosyl)imidazole-4-carboxamide  (cytosol)
   Genes: WP_011940643.1

6. Phosphoribosylglycinamide formyltransferase, EC 2.1.2.2
   10-Formyltetrahydrofolate + N1-(5-Phospho-D-ribosyl)glycinamide <-> N2-Formyl-N1-(5-phospho-D-ribosyl)glycinamide + H+ + 5,6,7,8-Tetrahydrofolate  (cytosol)
   Genes: WP_011939043.1

7. Phosphoribosylformylglycinamidine synthase, EC 6.3.5.3
   ATP + N2-Formyl-N1-(5-phospho-D-ribosyl)glycinamide + L-Glutamine + H2O -> ADP + 2-(Formamido)-N1-(5-phospho-D-ribosyl)acetamidine + L-Glutamate + H+ + Phosphate  (cytosol)
   Genes: WP_011938958.1 and WP_011938959.1

8. Phosphoribosylaminoimidazole synthase, EC 6.3.3.1
   ATP + 2-(Formamido)-N1-(5-phospho-D-ribosyl)acetamidine -> ADP + 5-amino-1-(5-phospho-D-ribosyl)imidazole + 2 H+ + Phosphate  (cytosol)
   Genes: WP_011939042.1

9. Phosphoribosylaminoimidazole carboxylase, EC 6.3.4.18
   5-amino-1-(5-phospho-D-ribosyl)imidazole + ATP + Bicarbonate -> 5-phosphoribosyl-5-carboxyaminoimidazole + ADP + H+ + Phosphate  (cytosol)
   Genes: WP_011937159.1

10. Phosphoribosylaminoimidazole carboxylase (mutase rxn), EC 5.4.99.18
   5-amino-1-(5-phospho-D-ribosyl)imidazole-4-carboxylate <-> 5-phosphoribosyl-5-carboxyaminoimidazole  (cytosol)
   Genes: WP_011937159.1

11. Aspartate carbamoyltransferase, EC 2.1.3.2
   L-Aspartate + Carbamoyl phosphate -> N-Carbamoyl-L-aspartate + H+ + Phosphate  (cytosol)
   Genes: WP_011938749.1

12. Dihydroorotase, EC 3.5.2.3
   (S)-Dihydroorotate + H2O <-> N-Carbamoyl-L-aspartate + H+  (cytosol)
   Genes: WP_011938750.1

13. CTP synthase (glutamine), EC 6.3.4.2
   ATP + L-Glutamine + H2O + UTP -> ADP + CTP + L-Glutamate + 2 H+ + Phosphate  (cytosol)
   Genes: WP_011939820.1

14. Dihydroorotic acid (menaquinone-8)
   (S)-Dihydroorotate + Menaquinone 8 -> Menaquinol 8 + Orotate  (cytosol)
   Genes: WP_011939039.1 and WP_011939040.1

15. Orotate phosphoribosyltransferase, EC 2.4.2.10
   Orotidine 5'-phosphate + Diphosphate <-> Orotate + 5-Phospho-alpha-D-ribose 1-diphosphate  (cytosol)
   Genes: WP_011938961.1

16. Glutamine phosphoribosyldiphosphate amidotransferase, EC 2.4.2.14
   L-Glutamine + H2O + 5-Phospho-alpha-D-ribose 1-diphosphate -> L-Glutamate + Diphosphate + 5-Phospho-beta-D-ribosylamine  (cytosol)
   Genes: WP_011938960.1

17. Phosphoribosylglycinamide synthase, EC 6.3.4.13
   ATP + Glycine + 5-Phospho-beta-D-ribosylamine <-> ADP + N1-(5-Phospho-D-ribosyl)glycinamide + H+ + Phosphate  (cytosol)
   Genes: WP_011940641.1

18. GAR transformylase-T, EC 2.1.2.-
   ATP + Formate + N1-(5-Phospho-D-ribosyl)glycinamide -> ADP + N2-Formyl-N1-(5-phospho-D-ribosyl)glycinamide + H+ + Phosphate  (cytosol)
   Genes: WP_011937245.1

19. IMP dehydrogenase, EC 1.1.1.205
   H2O + IMP + NAD+ -> H+ + NADH + Xanthosine 5'-phosphate  (cytosol)
   Genes: WP_011938069.1 or WP_011938390.1 or WP_011939951.1

20. GMP synthase, EC 6.3.5.2
   ATP + Ammonium + Xanthosine 5'-phosphate -> AMP + GMP + 2 H+ + Diphosphate  (cytosol)
   Genes: WP_011938140.1 or WP_011938591.1 or WP_011939950.1

21. GMP synthase, EC 6.3.5.2
   ATP + L-Glutamine + H2O + Xanthosine 5'-phosphate -> AMP + L-Glutamate + GMP + 2 H+ + Diphosphate  (cytosol)
   Genes: WP_011938140.1 or WP_011938591.1 or WP_011939950.1

22. Orotidine-5'-phosphate decarboxylase, EC 4.1.1.23
   H+ + Orotidine 5'-phosphate -> CO2 + UMP  (cytosol)
   Genes: WP_011939645.1

23. Phosphoribosylaminoimidazolesuccinocarboxamide synthase, EC 6.3.2.6
   5-amino-1-(5-phospho-D-ribosyl)imidazole-4-carboxylate + L-Aspartate + ATP -> (S)-2-[5-Amino-1-(5-phospho-D-ribosyl)imidazole-4-carboxamido]succinate + ADP + H+ + Phosphate  (cytosol)
   Genes: WP_011939715.1

Subsystem: Purine and Pyrimidine Biosynthesis